One subsystem of EMBL GEMs Franconibacter pulveris DSM 19144, a genome-scale metabolic model of Franconibacter pulveris DSM 19144: 11 reactions and 11 genes.
The model file names no subsystems; reactions are grouped by the subsystem or pathway that their identifiers have in BiGG, VMH, KEGG or MetaCyc, so a group may be only a fragment of its pathway.

1. 4-(2-Aminoethyl)-1,2-benzenediol:oxygen oxidoreductase(deaminating)(flavin-containing), EC 1.4.99.4
   Dopamine + H2O + O2 -> 3,4-Dihydroxyphenylacetaldehyde + Hydrogen peroxide + Ammonium  (periplasm)

2. Allantoinase, EC 3.5.2.5
   Allantoin + H2O -> Allantoate + H+  (cytosol)
   Genes: WP_024559194.1 or WP_024561542.1

3. Cyanate aminohydrolase, EC 4.2.1.104
   Cyanate + 3 H+ + Bicarbonate -> 2 CO2 + Ammonium  (cytosol)

4. NADH:flavorubredoxin oxidoreductase, EC 1.7.1.14
   H+ + Nicotinamide adenine dinucleotide - reduced + 2 Nitric oxide -> H2O + Nitrous oxide + Nicotinamide adenine dinucleotide  (cytosol)
   Genes: WP_024559991.1 and WP_024559992.1

5. Nitrate reductase (Menaquinol-8) (periplasm), EC 1.7.99.4
   Menaquinol 8 [cytosol] + Nitrate [periplasm] -> Menaquinone 8 [cytosol] + H2O [periplasm] + Nitrite [periplasm]
   Genes: WP_024558689.1 and WP_024561449.1 and WP_024561450.1

6. Nitric oxide dioxygenase, EC 1.14.12.17
   Nicotinamide adenine dinucleotide - reduced + 2 Nitric oxide + 2 O2 -> H+ + Nicotinamide adenine dinucleotide + 2 Nitrate  (cytosol)
   Genes: WP_024559860.1 or WP_028019759.1

7. Ferredoxin-nitrate reductase, EC 1.7.7.2
   2 H+ + Nitrate + 2 Reduced ferredoxin -> H2O + Nitrite + 2 Oxidized ferredoxin  (cytosol)
   Genes: WP_028019901.1

8. Nitric oxide dioxygenase, EC 1.14.12.17
   Nicotinamide adenine dinucleotide phosphate - reduced + 2 Nitric oxide + 2 O2 -> H+ + Nicotinamide adenine dinucleotide phosphate + 2 Nitrate  (cytosol)
   Genes: WP_024559860.1 or WP_028019759.1

9. Phenethylamine oxidase, EC 1.4.3.6
   H2O + O2 + Phenethylamine -> Hydrogen peroxide + Ammonium + Phenylacetaldehyde  (periplasm)

10. Tyramine:oxygen oxidoreductase(deaminating)(flavin-containing) (periplasm), EC 1.4.99.4
   H2O + O2 + Tyramine -> 4-Hydroxyphenylacetaldehyde + Hydrogen peroxide + Ammonium  (periplasm)

11. Ureidoglycolate hydrolase, EC 3.5.3.19
   2 H+ + H2O + (-)-Ureidoglycolate -> CO2 + Glyoxylate + 2 Ammonium  (cytosol)
   Genes: WP_024561197.1

Subsystem: Nitrogen metabolism